Path2Models BMID000000140910: Carbon fixation pathways in prokaryotes
Organism: Physcomitrella patens subsp. patens
23 reactions and 100 genes.
The model assigns no subsystems; reactions are grouped by the KEGG pathway of their KEGG reaction, so a group may be only a fragment of its pathway. Arrows are two-way because the pipeline did not curate directions.

1. Succinate:CoA ligase (ADP-forming) (MNXR4958_i), EC 6.2.1.4, 6.2.1.5
   ADP + phosphate + succinyl-CoA(5-) <-> CoA + succinate(2-) + ATP  (intracellular)
   Genes: PHYPADRAFT_104557 or PHYPADRAFT_209911 or PHYPADRAFT_212421

2. Succinate:(acceptor) oxidoreductase (MNXR55430_i), EC 1.3.5.1, 1.3.99.1
   H(+) + succinate(2-) + FAD <-> H(+) + FADH2 + fumarate(2-)  (intracellular)
   Genes: PHYPADRAFT_181904 or PHYPADRAFT_196863 or PHYPADRAFT_5986 or PhpafMp15

3. (S)-malate hydro-lyase (fumarate-forming) (MNXR2338_i), EC 4.2.1.2
   H2O + fumarate(2-) <-> (S)-malate  (intracellular)
   Genes: PHYPADRAFT_104572 or PHYPADRAFT_181428

4. (S)-malate:NAD+ oxidoreductase (MNXR3464_i), EC 1.1.1.299, 1.1.1.37, 1.1.1.38
   H(+) + NADH(2-) + oxaloacetate <-> NAD(+) + (S)-malate  (intracellular)
   Genes: PHYPADRAFT_118897 or PHYPADRAFT_129976 or PHYPADRAFT_131843 or PHYPADRAFT_135701 or PHYPADRAFT_143364 or PHYPADRAFT_162162 or PHYPADRAFT_195276 or PHYPADRAFT_207351

5. (S)-3-Hydroxybutanoyl-CoA:NAD+ oxidoreductase (MNXR2899_i), EC 1.1.1.157, 1.1.1.211, 1.1.1.35
   H(+) + NADH(2-) + acetoacetyl-CoA(4-) <-> (S)-3-hydroxybutanoyl-CoA(4-) + NAD(+)  (intracellular)
   Genes: PHYPADRAFT_129343 or PHYPADRAFT_114928

6. (S)-3-Hydroxybutanoyl-CoA hydro-lyase (MNXR1863_i), EC 4.2.1.-, 4.2.1.116, 4.2.1.17, 4.2.1.55
   H2O + crotonoyl-CoA(4-) <-> (S)-3-hydroxybutanoyl-CoA(4-)  (intracellular)
   Genes: PHYPADRAFT_129343 or PHYPADRAFT_143267

7. 5-methyltetrahydrofolate:NAD+ oxidoreductase (MNXR3644_i), EC 1.5.1.20
   H(+) + NADH(2-) + (6R)-5,10-methylenetetrahydrofolate <-> 5-methyltetrahydrofolate(2-) + NAD(+)  (intracellular)
   Genes: PHYPADRAFT_161370 or PHYPADRAFT_228287

8. isocitrate hydro-lyase (cis-aconitate-forming) (MNXR30609_i), EC 4.2.1.3
   H2O + cis-aconitate(3-) <-> isocitrate(3-)  (intracellular)
   Genes: PHYPADRAFT_147035 or PHYPADRAFT_166996 or PHYPADRAFT_95619

9. Isocitrate:NADP+ oxidoreductase (decarboxylating) (MNXR31729_i), EC 1.1.1.42
   CO(2) + 2-oxoglutarate + NADPH <-> NADP(+) + isocitrate(3-)  (intracellular)
   Genes: PHYPADRAFT_222920 or PHYPADRAFT_93341 or PHYPADRAFT_129687 or PHYPADRAFT_133156 or PHYPADRAFT_144112 or PHYPADRAFT_185348 or PHYPADRAFT_193492 or PHYPADRAFT_59205

10. 3-oxopropanoate:NADP+ oxidoreductase (CoA-malonylating) (MNXR8994_i), EC 1.2.1.-, 1.2.1.18, 1.2.1.75
   H(+) + malonyl-CoA(5-) + NADPH <-> CoA + 3-oxopropanoate + NADP(+)  (intracellular)
   Genes: PHYPADRAFT_205382

11. citrate hydro-lyase (cis-aconitate-forming) (MNXR443_i), EC 4.2.1.3, 4.2.1.4
   H2O + cis-aconitate(3-) <-> citrate  (intracellular)
   Genes: PHYPADRAFT_147035 or PHYPADRAFT_166996 or PHYPADRAFT_95619

12. acetyl-CoA:oxaloacetate C-acetyltransferase [(pro-S)-carboxymethyl-forming, ADP-phosphorylating] (MNXR389_i), EC 2.3.3.8, 4.1.3.6
   CoA + citrate + ATP <-> acetyl-CoA(4-) + oxaloacetate + ADP + phosphate  (intracellular)
   Genes: PHYPADRAFT_174431 or PHYPADRAFT_179458 or PHYPADRAFT_183136 or PHYPADRAFT_208338 or PHYPADRAFT_114451 or PHYPADRAFT_140151 or PHYPADRAFT_163507 or PHYPADRAFT_179651

13. Acetate:CoA ligase (AMP-forming) (MNXR453_i), EC 6.2.1.1
   diphosphate(3-) + AMP + acetyl-CoA(4-) <-> CoA + acetate + ATP  (intracellular)
   Genes: PHYPADRAFT_76959 or PHYPADRAFT_99786

14. Acetyl-CoA:acetyl-CoA C-acetyltransferase (MNXR341_i), EC 2.3.1.16, 2.3.1.9
   CoA + acetoacetyl-CoA(4-) <-> 2 acetyl-CoA(4-)  (intracellular)
   Genes: PHYPADRAFT_218604

15. Acetyl-CoA:carbon-dioxide ligase (ADP-forming) (MNXR358_i), EC 6.4.1.2
   H(+) + malonyl-CoA(5-) + ADP + phosphate <-> acetyl-CoA(4-) + ATP + bicarbonate  (intracellular)
   Genes: PHYPADRAFT_113929 or PHYPADRAFT_115301 or PHYPADRAFT_115965 or PHYPADRAFT_116924 or PHYPADRAFT_170161 or PHYPADRAFT_191193 or PHYPADRAFT_65885 or PhpapaCp030

16. pyruvate:ferredoxin 2-oxidoreductase (CoA-acetylating) (MNXR56605_i), EC 1.2.7.-, 1.2.7.1
   H(+) + CO(2) + reduced ferredoxin + acetyl-CoA(4-) <-> CoA + oxidized ferredoxin + pyruvate  (intracellular)
   Genes: PHYPADRAFT_105993 or PHYPADRAFT_106783 or PHYPADRAFT_106829 or PHYPADRAFT_121328 or PHYPADRAFT_123902 or PHYPADRAFT_129694 or PHYPADRAFT_185446 or PHYPADRAFT_193663 or PHYPADRAFT_199105 or PHYPADRAFT_218338 or PHYPADRAFT_220786 or PHYPADRAFT_225446 or PHYPADRAFT_226541 or PHYPADRAFT_230829 or PHYPADRAFT_2979 or PHYPADRAFT_3037 or PHYPADRAFT_3360 or PHYPADRAFT_59475

17. 2-oxoglutarate:ferredoxin oxidoreductase (decarboxylating) (MNXR3972_i), EC 1.2.7.3
   2 H(+) + CO(2) + 2 reduced ferredoxin + succinyl-CoA(5-) <-> CoA + 2 oxidized ferredoxin + 2-oxoglutarate  (intracellular)
   Genes: PHYPADRAFT_106783 or PHYPADRAFT_111374 or PHYPADRAFT_121328 or PHYPADRAFT_159607 or PHYPADRAFT_175076 or PHYPADRAFT_196622 or PHYPADRAFT_199105 or PHYPADRAFT_218185 or PHYPADRAFT_230829

18. ATP:pyruvate,phosphate phosphotransferase (MNXR4389_i), EC 2.7.9.1
   pyruvate + ATP + phosphate <-> H(+) + diphosphate(3-) + AMP + phosphoenolpyruvate  (intracellular)
   Genes: PHYPADRAFT_177398

19. phosphate:oxaloacetate carboxy-lyase (adding phosphate;phosphoenolpyruvate-forming) (MNXR4381_i), EC 4.1.1.31
   H(+) + oxaloacetate + phosphate <-> CO(2) + H2O + phosphoenolpyruvate  (intracellular)
   Genes: PHYPADRAFT_123085 or PHYPADRAFT_168470 or PHYPADRAFT_178290 or PHYPADRAFT_212784 or PHYPADRAFT_226018 or PHYPADRAFT_88444 or PHYPADRAFT_111128 or PHYPADRAFT_136941 or PHYPADRAFT_139716 or PHYPADRAFT_210293

20. ATP:pyruvate,water phosphotransferase (MNXR4414_i), EC 2.7.9.2
   H2O + pyruvate + ATP <-> 2 H(+) + AMP + phosphoenolpyruvate + phosphate  (intracellular)
   Genes: PHYPADRAFT_108784 or PHYPADRAFT_109480 or PHYPADRAFT_147118 or PHYPADRAFT_169084 or PHYPADRAFT_186171 or PHYPADRAFT_188818 or PHYPADRAFT_198597 or PHYPADRAFT_219237

21. Methylmalonyl-CoA epimerase (MNXR3601_i), EC 5.1.99.1
   (R)-methylmalonyl-CoA(5-) <-> (S)-methylmalonyl-CoA(5-)  (intracellular)
   Genes: PHYPADRAFT_162952

22. 3-Hydroxypropionyl-CoA hydro-lyase (MNXR4458_i), EC 4.2.1.116, 4.2.1.17
   H2O + acryloyl-CoA(4-) <-> 3-hydroxypropanoyl-CoA(4-)  (intracellular)
   Genes: PHYPADRAFT_143267 or PHYPADRAFT_129343

23. Formate:tetrahydrofolate ligase (ADP-forming) (MNXR2319_i), EC 3.5.4.9, 6.3.4.3
   ATP + formate + (6S)-5,6,7,8-tetrahydrofolate <-> 10-formyltetrahydrofolate(2-) + ADP + phosphate  (intracellular)
   Genes: PHYPADRAFT_169902 or PHYPADRAFT_139540 or PHYPADRAFT_139786 or PHYPADRAFT_199511

Genes: PHYPADRAFT_76959, PHYPADRAFT_99786, PHYPADRAFT_104557, PHYPADRAFT_209911, PHYPADRAFT_212421, PHYPADRAFT_174431, PHYPADRAFT_179458, PHYPADRAFT_183136, PHYPADRAFT_208338, PHYPADRAFT_114451, PHYPADRAFT_140151, PHYPADRAFT_163507, PHYPADRAFT_179651, PHYPADRAFT_104572, PHYPADRAFT_181428, PHYPADRAFT_147035, PHYPADRAFT_166996, PHYPADRAFT_95619, PHYPADRAFT_118897, PHYPADRAFT_129976, PHYPADRAFT_131843, PHYPADRAFT_135701, PHYPADRAFT_143364, PHYPADRAFT_162162, PHYPADRAFT_195276, PHYPADRAFT_207351, PHYPADRAFT_129343, PHYPADRAFT_114928, PHYPADRAFT_143267, PHYPADRAFT_218604, PHYPADRAFT_162952, PHYPADRAFT_222920, PHYPADRAFT_93341, PHYPADRAFT_129687, PHYPADRAFT_133156, PHYPADRAFT_144112, PHYPADRAFT_185348, PHYPADRAFT_193492, PHYPADRAFT_59205, PHYPADRAFT_123085, PHYPADRAFT_168470, PHYPADRAFT_178290, PHYPADRAFT_212784, PHYPADRAFT_226018, PHYPADRAFT_88444, PHYPADRAFT_111128, PHYPADRAFT_136941, PHYPADRAFT_139716, PHYPADRAFT_210293, PHYPADRAFT_177398, PHYPADRAFT_113929, PHYPADRAFT_115301, PHYPADRAFT_115965, PHYPADRAFT_116924, PHYPADRAFT_170161, PHYPADRAFT_191193, PHYPADRAFT_65885, PhpapaCp030, PHYPADRAFT_205382, PHYPADRAFT_161370, PHYPADRAFT_228287, PHYPADRAFT_169902, PHYPADRAFT_139540, PHYPADRAFT_139786, PHYPADRAFT_199511, PHYPADRAFT_105993, PHYPADRAFT_106783, PHYPADRAFT_106829, PHYPADRAFT_121328, PHYPADRAFT_123902, PHYPADRAFT_129694, PHYPADRAFT_185446, PHYPADRAFT_193663, PHYPADRAFT_199105, PHYPADRAFT_218338, PHYPADRAFT_220786, PHYPADRAFT_225446, PHYPADRAFT_226541, PHYPADRAFT_230829, PHYPADRAFT_2979, PHYPADRAFT_3037, PHYPADRAFT_3360, PHYPADRAFT_59475, PHYPADRAFT_108784, PHYPADRAFT_109480, PHYPADRAFT_147118, PHYPADRAFT_169084, PHYPADRAFT_186171, PHYPADRAFT_188818, PHYPADRAFT_198597, PHYPADRAFT_219237, PHYPADRAFT_111374, PHYPADRAFT_159607, PHYPADRAFT_175076, PHYPADRAFT_196622, PHYPADRAFT_218185, PHYPADRAFT_181904, PHYPADRAFT_196863, PHYPADRAFT_5986, PhpafMp15